# Coenzyme metabolism > chlorophyll metabolism > chlorophyll biosynthesis > magnesium-chelatase complex

Organism: Spirodela polyrhiza
Source: MapMan bin assignment (PLAZA 5.0)

Coenzyme metabolism > chlorophyll metabolism > chlorophyll biosynthesis > magnesium-chelatase complex > component CHLD (1):
- Spipo3G0066700

Coenzyme metabolism > chlorophyll metabolism > chlorophyll biosynthesis > magnesium-chelatase complex > component CHLH (1):
- Spipo22G0000400

Coenzyme metabolism > chlorophyll metabolism > chlorophyll biosynthesis > magnesium-chelatase complex > component CHLI (1):
- Spipo26G0021100

Identifier: 7.13.1.1
Parent bin: Coenzyme metabolism > chlorophyll metabolism > chlorophyll biosynthesis
Child terms with annotated genes: Coenzyme metabolism > chlorophyll metabolism > chlorophyll biosynthesis > magnesium-chelatase complex > component CHLD (1); Coenzyme metabolism > chlorophyll metabolism > chlorophyll biosynthesis > magnesium-chelatase complex > component CHLH (1); Coenzyme metabolism > chlorophyll metabolism > chlorophyll biosynthesis > magnesium-chelatase complex > component CHLI (1)
